# Chromatin organisation > nucleosome remodeling > ISWI chromatin remodeling complexes > ISWI-CRA complex > component RINGLET/RLT

Organism: Lotus japonicus
Source: MapMan bin assignment (MapMan store resource 543)

Genes assigned to this bin (3):
- lotjagi4g1v0061500
- lotjagi3g1v0242000
- lotjagi6g1v0328200

Identifier: 12.4.2.3.1
Parent bin: Chromatin organisation > nucleosome remodeling > ISWI chromatin remodeling complexes > ISWI-CRA complex
